Protein sumoylation in Phascolarctos cinereus

Class: Protein modification. Proteins placed by automatic annotation (unreviewed entries).

Other members. Genes: NSMCE2 (A0A6P5IHL8), PIAS4 (A0A6P5J7Q4), PIAS1 (A0A6P5JZE7), UBA2 (A0A6P5K6Q2), PIAS2 (A0A6P5K7U5), PIAS3 (A0A6P5LPW5)
